Organism: Zea mays

Receptors in cell-cell communication lists:
- A0A1D6G5R1: listed by PlantPhoneDB; from orthologs
- A0A1D6G5S4: listed by PlantPhoneDB; from orthologs
- A0A3L6DJX8: listed by PlantPhoneDB; from orthologs
- Zm00001eb364280: listed by PlantPhoneDB; from orthologs

Ligand: A0A1D6QQD6